A KEGG organism pathway
Organism: Paenibacillus swuensis (Prokaryotes > Bacteria > Bacilli > Paenibacillus)
Genes are placed on KEGG's reference pathway by orthology. The organism may not use every step.
Only part of this genome's gene assignments is listed here.

## Reactions
  UDP-N-acetyl-alpha-D-glucosamine => UDP-N-acetyl-3-(1-carboxyvinyl)-D-glucosamine. Phosphoenolpyruvate + UDP-N-acetyl-alpha-D-glucosamine <=> UDP-N-acetyl-3-(1-carboxyvinyl)-D-glucosamine + Orthophosphate (R00660, EC 2.5.1.7). Catalysed by UDP-N-acetylglucosamine 1-carboxyvinyltransferase: SY83_05870, SY83_10810, SY83_15065.
  UDP-N-acetyl-3-(1-carboxyvinyl)-D-glucosamine => UDP-N-acetylmuramate. UDP-N-acetylmuramate + NAD+ <=> UDP-N-acetyl-3-(1-carboxyvinyl)-D-glucosamine + NADH + H+ (R03191, EC 1.3.1.98). Catalysed by UDP-N-acetylmuramate dehydrogenase: SY83_15060.
  UDP-N-acetylmuramate => UDP-N-acetylmuramoyl-L-alanine. ATP + UDP-N-acetylmuramate + L-Alanine <=> ADP + Orthophosphate + UDP-N-acetylmuramoyl-L-alanine (R03193, EC 6.3.2.8). Catalysed by UDP-N-acetylmuramate--alanine ligase: murC (SY83_13800).
  UDP-N-acetylmuramoyl-L-alanine => UDP-N-acetylmuramoyl-L-alanyl-D-glutamate. ATP + UDP-N-acetylmuramoyl-L-alanine + D-Glutamate <=> ADP + Orthophosphate + UDP-N-acetylmuramoyl-L-alanyl-D-glutamate (R02783, EC 6.3.2.9). Catalysed by UDP-N-acetylmuramoylalanine--D-glutamate ligase: murD (SY83_15045).
  UDP-N-acetylmuramoyl-L-alanyl-gamma-D-glutamyl-L-lysine + D-Alanyl-D-alanine => UDPMurNAc(oyl-L-Ala-D-gamma-Glu-L-Lys-D-Ala-D-Ala). ATP + UDP-N-acetylmuramoyl-L-alanyl-gamma-D-glutamyl-L-lysine + D-Alanyl-D-alanine <=> ADP + Orthophosphate + UDPMurNAc(oyl-L-Ala-D-gamma-Glu-L-Lys-D-Ala-D-Ala) (R04573, EC 6.3.2.10). Catalysed by UDP-N-acetylmuramoyl-tripeptide--D-alanyl-D-alanine ligase: SY83_15035.
  UDPMurNAc(oyl-L-Ala-D-gamma-Glu-L-Lys-D-Ala-D-Ala) + di-trans,poly-cis-Undecaprenyl phosphate => MurAc(oyl-L-Ala-D-gamma-Glu-L-Lys-D-Ala-D-Ala)-diphospho-undecaprenol. UDPMurNAc(oyl-L-Ala-D-gamma-Glu-L-Lys-D-Ala-D-Ala) + di-trans,poly-cis-Undecaprenyl phosphate <=> UMP + MurAc(oyl-L-Ala-D-gamma-Glu-L-Lys-D-Ala-D-Ala)-diphospho-undecaprenol (R05629, EC 2.7.8.13). Catalysed by phospho-N-acetylmuramoyl-pentapeptide-transferase: SY83_15040.
  MurAc(oyl-L-Ala-D-gamma-Glu-L-Lys-D-Ala-D-Ala)-diphospho-undecaprenol => Undecaprenyl-diphospho-N-acetylmuramoyl-(N-acetylglucosamine)-L-alanyl-gamma-D-glutamyl-L-lysyl-D-alanyl-D-alanine. MurAc(oyl-L-Ala-D-gamma-Glu-L-Lys-D-Ala-D-Ala)-diphospho-undecaprenol + UDP-N-acetyl-alpha-D-glucosamine <=> Undecaprenyl-diphospho-N-acetylmuramoyl-(N-acetylglucosamine)-L-alanyl-gamma-D-glutamyl-L-lysyl-D-alanyl-D-alanine + UDP (R05662, EC 2.4.1.227). Catalysed by UDP-N-acetylglucosamine--N-acetylmuramyl-(pentapeptide) pyrophosphoryl-undecaprenol N-acetylglucosamine transferase: SY83_15055.
  UDP-N-acetylmuramoyl-L-alanyl-D-glutamate => UDP-N-acetylmuramoyl-L-alanyl-gamma-D-glutamyl-meso-2,6-diaminopimelate. ATP + UDP-N-acetylmuramoyl-L-alanyl-D-glutamate + meso-2,6-Diaminoheptanedioate <=> ADP + Orthophosphate + UDP-N-acetylmuramoyl-L-alanyl-gamma-D-glutamyl-meso-2,6-diaminopimelate (R02788, EC 6.3.2.13). Catalysed by UDP-N-acetylmuramoyl-L-alanyl-D-glutamate--2,6-diaminopimelate ligase: SY83_15030.
  UDP-N-acetylmuramoyl-L-alanyl-gamma-D-glutamyl-meso-2,6-diaminopimelate + D-Alanyl-D-alanine => UDP-N-acetylmuramoyl-L-alanyl-D-glutamyl-6-carboxy-L-lysyl-D-alanyl-D-alanine. ATP + UDP-N-acetylmuramoyl-L-alanyl-gamma-D-glutamyl-meso-2,6-diaminopimelate + D-Alanyl-D-alanine <=> ADP + Orthophosphate + UDP-N-acetylmuramoyl-L-alanyl-D-glutamyl-6-carboxy-L-lysyl-D-alanyl-D-alanine (R04617, EC 6.3.2.10). Catalysed by UDP-N-acetylmuramoyl-tripeptide--D-alanyl-D-alanine ligase: SY83_15035.
  UDP-N-acetylmuramoyl-L-alanyl-D-glutamyl-6-carboxy-L-lysyl-D-alanyl-D-alanine + di-trans,poly-cis-Undecaprenyl phosphate => Undecaprenyl-diphospho-N-acetylmuramoyl-L-alanyl-D-glutamyl-meso-2,6-diaminopimeloyl-D-alanyl-D-alanine. UDP-N-acetylmuramoyl-L-alanyl-D-glutamyl-6-carboxy-L-lysyl-D-alanyl-D-alanine + di-trans,poly-cis-Undecaprenyl phosphate <=> UMP + Undecaprenyl-diphospho-N-acetylmuramoyl-L-alanyl-D-glutamyl-meso-2,6-diaminopimeloyl-D-alanyl-D-alanine (R05630, EC 2.7.8.13). Catalysed by phospho-N-acetylmuramoyl-pentapeptide-transferase: SY83_15040.
  Undecaprenyl-diphospho-N-acetylmuramoyl-L-alanyl-D-glutamyl-meso-2,6-diaminopimeloyl-D-alanyl-D-alanine => Undecaprenyl-diphospho-N-acetylmuramoyl-(N-acetylglucosamine)-L-alanyl-D-glutamyl-meso-2,6-diaminopimeloyl-D-alanyl-D-alanine. Undecaprenyl-diphospho-N-acetylmuramoyl-L-alanyl-D-glutamyl-meso-2,6-diaminopimeloyl-D-alanyl-D-alanine + UDP-N-acetyl-alpha-D-glucosamine <=> Undecaprenyl-diphospho-N-acetylmuramoyl-(N-acetylglucosamine)-L-alanyl-D-glutamyl-meso-2,6-diaminopimeloyl-D-alanyl-D-alanine + UDP (R05032, EC 2.4.1.227). Catalysed by UDP-N-acetylglucosamine--N-acetylmuramyl-(pentapeptide) pyrophosphoryl-undecaprenol N-acetylglucosamine transferase: SY83_15055.
  UDP-N-acetyl-3-(1-carboxyvinyl)-D-glucosamine => UDP-N-acetylmuramate. UDP-N-acetylmuramate + NADP+ <=> UDP-N-acetyl-3-(1-carboxyvinyl)-D-glucosamine + NADPH + H+ (R03192, EC 1.3.1.98). Catalysed by UDP-N-acetylmuramate dehydrogenase: SY83_15060.
  D-Alanine <=> D-Alanyl-D-alanine. ATP + 2 D-Alanine <=> ADP + Orthophosphate + D-Alanyl-D-alanine (R01150, EC 6.3.2.4). Catalysed by D-alanine-D-alanine ligase: ddl (SY83_02750).
  di-trans,poly-cis-Undecaprenol => di-trans,poly-cis-Undecaprenyl phosphate. ATP + di-trans,poly-cis-Undecaprenol <=> ADP + di-trans,poly-cis-Undecaprenyl phosphate (R05626, EC 2.7.1.66). Catalysed by undecaprenol kinase: SY83_14780.
  trans,trans-Farnesyl diphosphate => di-trans,poly-cis-Undecaprenyl diphosphate. trans,trans-Farnesyl diphosphate + 8 Isopentenyl diphosphate <=> di-trans,poly-cis-Undecaprenyl diphosphate + 8 Diphosphate (R06447, EC 2.5.1.31). Catalysed by undecaprenyl diphosphate synthase: SY83_16205.
  di-trans,poly-cis-Undecaprenyl diphosphate => di-trans,poly-cis-Undecaprenyl phosphate. di-trans,poly-cis-Undecaprenyl diphosphate + H2O <=> di-trans,poly-cis-Undecaprenyl phosphate + Orthophosphate (R05627, EC 3.6.1.27). Catalysed by undecaprenyl-diphosphatase: SY83_06955; undecaprenyl-diphosphatase: SY83_04140, SY83_08460.

## Other genes on the map
  SY83_15050: stage V sporulation protein E [K03588; EC 2.4.99.28]
  SY83_15525: stage V sporulation protein E [K03588; EC 2.4.99.28]
  SY83_15475: penicillin-binding protein 1B [K03693]
  SY83_06285: peptidase M15 [K07258; EC 3.4.16.4]
  SY83_17235: hypothetical protein [K07258; EC 3.4.16.4]
  SY83_18830: peptidase M15 [K07258; EC 3.4.16.4]
  SY83_18925: D-alanyl-D-alanine carboxypeptidase [K07258; EC 3.4.16.4]
  SY83_09610: hypothetical protein [K07260; EC 3.4.17.14]
  SY83_15025: stage V sporulation protein D (sporulation-specific penicillin-binding protein) [K08384]
  SY83_15020: penicillin-binding protein 2B [K08724]
  SY83_18065: hypothetical protein [K12555; EC 2.4.99.28, 3.4.16.4]
  SY83_06015: carboxypeptidase [K21464; EC 2.4.99.28, 3.4.16.4]
  SY83_00235: cell division protein FtsI [K21465]

Name of this pathway: Peptidoglycan biosynthesis - Paenibacillus swuensis
KEGG pathway pswu00550
Class: Metabolism > Glycan biosynthesis and metabolism

Peptidoglycan is a macromolecule made of long aminosugar strands cross-linked by short peptides. It forms the cell wall in bacteria surrounding the cytoplasmic membrane. The glycan strands are typically comprised of repeating N-acetylglucosamine (GlcNAc) and N-acetylmuramic acid (MurNAc) disaccharides. Each MurNAc is linked to a peptide of three to five amino acid residues. Disaccharide subunits are first assembled on the cytoplasmic side of the bacterial membrane on a polyisoprenoid anchor (lipid I and II). Polymerization of disaccharide subunits by transglycosylases and cross-linking of glycan strands by transpeptidases occur on the other side of the membrane. Bacterial cell wall biosynthesis inhibitors form a major class of antibiotics.
